Organism: Campylobacter massiliensis. Proteins placed by automatic annotation (unreviewed entries).

Sub-pathway: L-leucine from 3-methyl-2-oxobutanoate
Step 1 of 4: 2-isopropylmalate synthase (EC 2.3.3.13). Genes: leuA (H7R39_10300, A0A842JF27)
  3-methyl-2-oxobutanoate + acetyl-CoA + H2O = (2S)-2-isopropylmalate + CoA + H(+) [RHEA:21524]
Step 2 of 4: 3-isopropylmalate dehydratase (EC 4.2.1.33). Genes: leuD (H7R39_09795, A0A842J6U5), leuC (H7R39_06180, A0A842JCQ4)
  (2R,3S)-3-isopropylmalate = (2S)-2-isopropylmalate [RHEA:32287]
Step 3 of 4: 3-isopropylmalate dehydrogenase (EC 1.1.1.85). Genes: leuB (H7R39_09790, A0A842J6I4)
  (2R,3S)-3-isopropylmalate + NAD(+) = 4-methyl-2-oxopentanoate + CO2 + NADH [RHEA:32271]
Step 4 of 4: branched-chain-amino-acid transaminase (EC 2.6.1.42). Genes: ilvE (H7R39_04245, A0A842J4U1)
  L-isoleucine + 2-oxoglutarate = (S)-3-methyl-2-oxopentanoate + L-glutamate [RHEA:24801]
  L-leucine + 2-oxoglutarate = 4-methyl-2-oxopentanoate + L-glutamate [RHEA:18321]
  L-valine + 2-oxoglutarate = 3-methyl-2-oxobutanoate + L-glutamate [RHEA:24813]

Pathway: L-leucine biosynthesis (amino-acid biosynthesis) in Campylobacter massiliensis.
